23S rRNA modification in Beijerinckia indica sub indica ATCC 9039

Genome GCF_000019845.1 (Alphaproteobacteria); 5 of 12 orthologous groups present.

- RlmE, 23S rRNA U2552 (ribose-2'-O)-methylase RlmE/FtsJ (COG0293; EC 2.1.1.166): BIND_RS09750 (WP_012384907.1, 234 aa)
  uridine(2552) in 23S rRNA + S-adenosyl-L-methionine = 2'-O-methyluridine(2552) in 23S rRNA + S-adenosyl-L-homocysteine + H(+)
- RlmH, 23S rRNA pseudoU1915 N3-methylase RlmH (COG1576; EC 2.1.1.177): BIND_RS14795 (WP_041778129.1, 160 aa)
  pseudouridine(1915) in 23S rRNA + S-adenosyl-L-methionine = N(3)-methylpseudouridine(1915) in 23S rRNA + S-adenosyl-L-homocysteine + H(+)
- RlmJ, 23S rRNA A2030 N6-methylase RlmJ (COG2961; EC 2.1.1.266): BIND_RS03400 (WP_012383669.1, 281 aa)
  adenosine(2030) in 23S rRNA + S-adenosyl-L-methionine = N(6)-methyladenosine(2030) in 23S rRNA + S-adenosyl-L-homocysteine + H(+)
- RlmN, 23S rRNA A2503 and tRNA A37 adenine C2-methylase RlmN (COG0820; EC 2.1.1.192): BIND_RS03875 (WP_041777909.1, 397 aa)
  (1) adenosine(2503) in 23S rRNA + 2 reduced [2Fe-2S]-[ferredoxin] + 2 S-adenosyl-L-methionine = 2-methyladenosine(2503) in 23S rRNA + 5'-deoxyadenosine + L-methionine + 2 oxidized [2Fe-2S]-[ferredoxin] + S-adenosyl-L-homocysteine. (2) adenosine(37) in tRNA + 2 reduced [2Fe-2S]-[ferredoxin] + 2 S-adenosyl-L-methionine = 2-methyladenosine(37) in tRNA + 5'-deoxyadenosine + L-methionine + 2 oxidized [2Fe-2S]-[ferredoxin] + S-adenosyl-L-homocysteine
- RluA, 23S rRNA- or tRNA-specific pseudouridine synthase RluA (COG0564; EC 5.4.99.28;EC 5.4.99.29): BIND_RS01765 (WP_012383360.1, 346 aa), BIND_RS06660 (WP_012384309.1, 350 aa), BIND_RS17885 (WP_012386424.1, 234 aa)
  uridine(32) in tRNA = pseudouridine(32) in tRNA; uridine(746) in 23S rRNA = pseudouridine(746) in 23S rRNA
Not found in this genome: RlmF (COG3129), RlmK (COG1092), RlmL (COG0116), RlmM (COG2933), RlhA (COG0826), MrnC (COG1939), YhaM (COG3481)
